anditomin biosynthesis in Penicillium griseofulvum
Subsystem of Pgriseofulvum (Penicillium-GEMs), a genome-scale metabolic model of Penicillium griseofulvum. It holds 8 reactions and 10 genes.
The model file names no subsystems; reactions are grouped by the subsystem or pathway that their identifiers have in BiGG, VMH, KEGG or MetaCyc, so a group may be only a fragment of its pathway.

- 2 S-adenosyl-L-methionine + 3 malonyl-CoA + acetyl-CoA -> 3 CO2 + 2 S-adenosyl-L-homocysteine + 3,5-dimethylorsellinate + 4 CoA in the CCO-CYTOSOL. no name ENZRXN-23346, encoded by KXG50246.1.
- a reduced electron acceptor + 3,5-dimethylorsellinate + oxygen -> H2O + an oxidized electron acceptor + 4,6-dihydroxy-2-(hydroxymethyl)-3,5-dimethylbenzoate in the CCO-CYTOSOL. no name ENZRXN-23347, encoded by KXG52165.1 or KXG52205.1.
- 4,6-dihydroxy-2-(hydroxymethyl)-3,5-dimethylbenzoate + H+ -> H2O + 5,7-dihydroxy-4,6-dimethylphthalide in the CCO-CYTOSOL. no name ENZRXN-23348, encoded by KXG52165.1 or KXG52205.1.
- (2E,6E)-farnesyl diphosphate + 5,7-dihydroxy-4,6-dimethylphthalide -> farnesyl-5,7-dihydroxy-4,6-dimethylphthalide + diphosphate in the CCO-CYTOSOL. no name ENZRXN-23350, encoded by KXG54297.1.
- a reduced electron acceptor + farnesyl-5,7-dihydroxy-4,6-dimethylphthalide + oxygen -> an oxidized electron acceptor + H2O + epoxyfarnesyl-5,7-dihydroxy-4,6-dimethylphthalide in the CCO-CYTOSOL. no name ENZRXN-23351, encoded by KXG47887.1 or KXG53321.1 or KXG53548.1.
- H+ + oxygen + NADPH + andiconin -> andilesin D + NADP+ + H2O in the CCO-CYTOSOL. no name ENZRXN-23358, encoded by KXG50483.1.
- a reduced electron acceptor + andilesin D -> an oxidized electron acceptor + andilesin A in the CCO-CYTOSOL. no name ENZRXN-23362, encoded by KXG49772.1.
- andilesin B + a reduced electron acceptor -> andilesin C + an oxidized electron acceptor in the CCO-CYTOSOL. no name ENZRXN-23367, encoded by KXG48151.1.